One subsystem of Gut microbiome atlas model msp_0658, a genome-scale metabolic model of unclassified Bacteroides (metagenomic species pangenome msp_0658): 28 reactions.
The model file names no subsystems; reactions are grouped by the subsystem or pathway that their identifiers have in BiGG, VMH, KEGG or MetaCyc, so a group may be only a fragment of its pathway.

1. 5-Aminolevulinate hydro-lyase(adding 5-aminolevulinate and, EC 4.2.1.24
   2 5-Aminolevulinate -> 2 H2O + H+ + Porphobilinogen  (cytosol)

2. Porphobilinogen ammonia-lyase (polymerizing), EC 2.5.1.61, 4.3.1.8
   H2O + 4 Porphobilinogen -> 4 NH3 + Hydroxymethylbilane  (cytosol)

3. Hydroxymethylbilane hydro-lyase(cyclizing), EC 4.2.1.75
   Hydroxymethylbilane <-> H2O + UroporphyrinogenIII  (cytosol)

4. Uroporphyrinogen-III carboxy-lyase, EC 4.1.1.37
   4 H+ + UroporphyrinogenIII <-> 4 CO2 + CoproporphyrinogenIII  (cytosol)

5. coproporphyrinogen-III:S-adenosyl-L-methionine, EC 1.3.99.22
   2 S-Adenosyl-L-methionine + CoproporphyrinogenIII <-> 2 CO2 + 2 L-Methionine + ProtoporphyrinogenIX + 2 5'-Deoxyadenosine  (cytosol)

6. Protoporphyrin ferro-lyase, EC 4.99.1.1
   Protoporphyrin + Fe2+ -> Heme + 2 H+  (cytosol)

7. (S)-4-Amino-5-oxopentanoate 4,5-aminomutase, EC 5.4.3.8
   5-Aminolevulinate <-> L-Glutamate1-semialdehyde  (cytosol)

8. L-glutamate-semialdehyde: NADP+, EC 1.2.1.70
   NADPH + H+ + L-Glutamyl-tRNA-Glu <-> NADP + L-Glutamate1-semialdehyde + tRNA-Glu  (cytosol)

9. L-Glutamate:tRNA(Glu) ligase (AMP-forming), EC 6.1.1.17, 6.1.1.24
   ATP + L-Glutamate + H+ + tRNA-Glu -> PPi + AMP + L-Glutamyl-tRNA-Glu  (cytosol)

10. Nicotinate-nucleotide:dimethylbenzimidazole, EC 2.4.2.21
   Nicotinate ribonucleotide + Dimethylbenzimidazole <-> H+ + Niacin + alpha-Ribazole 5'-phosphate  (cytosol)

11. alpha-ribazole 5-phosphate phosphatase, EC 3.1.3.73
   H2O + alpha-Ribazole 5'-phosphate -> Phosphate + H+ + alpha-Ribazole  (cytosol)

12. Adenosylcobalamin 5'-phosphate synthase, EC 2.7.8.26
   alpha-Ribazole + Adenosylcobinamide-GDP <-> GMP + Calomide  (cytosol)

13. cob(I)alamin adenosyltransferase, EC 2.5.1.17
   ATP + Cbl <-> Calomide + Triphosphate  (cytosol)

14. ATP:cob(I)yrinic acid-a,c-diamide Cobeta-adenosyltransferase, EC 2.5.1.17
   Triphosphate + Adenosyl cobyrinate diamide -> ATP + Cob(I)yrinate diamide  (cytosol)

15. ATP:cobinamide Cobeta-adenosyltransferase, EC 2.5.1.17
   Triphosphate + Adenosyl cobinamide -> ATP + Cobinamide  (cytosol)

16. Uroporphyrinogen I carboxy-lyase, EC 4.1.1.37
   4 H+ + UroporphyrinogenI <-> 4 CO2 + CoproporphyrinogenI  (cytosol)

17. S-Adenosyl-L-methionine:1-precorrin-6Y C5,15-methyltransferase, EC 2.1.1.132
   2 S-Adenosyl-L-methionine + Precorrin 6B <-> CO2 + 2 S-Adenosyl-homocysteine + 2 H+ + Precorrin 8  (cytosol)

18. Precorrin 8X 11,12-methylmutase, EC 5.4.1.2
   H+ + Precorrin 8 <-> Hydrogenobyrinate  (cytosol)

19. rxn06887, EC 6.3.5.9
   2 H2O + 2 ATP + 2 L-Glutamine + Hydrogenobyrinate <-> 2 ADP + 2 Phosphate + 2 L-Glutamate + 2 H+ + Hydrogenobyrinate diamide  (cytosol)

20. adenosylcobyric acid synthase (glutamine-hydrolysing), EC 6.3.5.10
   4 H2O + 4 ATP + 4 L-Glutamine + Adenosyl cobyrinate diamide <-> 4 ADP + 4 Phosphate + 4 L-Glutamate + 4 H+ + Adenosylcobyric acid  (cytosol)

21. rxn06979, EC 6.3.1.-
   2 H2O + 2 ATP + 2 L-Glutamine + Cobyrinate <-> 2 ADP + 2 Phosphate + 2 L-Glutamate + 2 H+ + Cob(II)yrinate diamide  (cytosol)

22. adenosylcobyric acid:(R)-1-aminopropan-2-yl phosphate ligase, EC 6.3.1.10
   ATP + (R)-1-Aminopropan-2-yl phosphate + Adenosylcobyric acid <-> ADP + Phosphate + 2 H+ + Adenosyl cobinamide phosphate  (cytosol)

23. Adenosyl cobinamide kinase, EC 2.7.1.156
   ADP + H+ + Adenosyl cobinamide phosphate -> ATP + Adenosyl cobinamide  (cytosol)

24. adenosylcobyric acid:(R)-1-aminopropan-2-ol ligase (ADP-forming), EC 6.3.1.10
   ADP + Phosphate + H+ + Adenosyl cobinamide -> ATP + 1-Aminopropan-2-ol + Adenosylcobyric acid  (cytosol)

25. Adenosyl cobinamide phosphate guanyltransferase, EC 2.7.7.62
   GTP + H+ + Adenosyl cobinamide phosphate <-> PPi + Adenosylcobinamide-GDP  (cytosol)

26. rxn04413, EC 2.7.1.156
   GDP + H+ + Adenosyl cobinamide phosphate -> GTP + Adenosyl cobinamide  (cytosol)

27. precorrin-8X methylmutase, EC 5.4.1.2
   Cobalt-precorrin 8 <-> Cobyrinate  (cytosol)

28. L-threonine-O-3-phosphate carboxy-lyase, EC 4.1.1.81
   H+ + L-Threonine phosphate -> CO2 + (R)-1-Aminopropan-2-yl phosphate  (cytosol)

Subsystem: Porphyrin and chlorophyll metabolism